S-adenosylmethioninamine biosynthesis in Parasitella parasitica

Class: Amine and polyamine biosynthesis. Proteins placed by automatic annotation (unreviewed entries).

Other members. Genes: PARPA_00913.1 scaffold 1232 (A0A0B7MWE7), PARPA_06185.1 scaffold 21352 (A0A0B7N1S5)
